# Multi-process regulation > phosphatidylinositol and inositol phosphate system > degradation > myo-inositol-1-phosphate phosphatase

Organism: Lactuca sativa
Source: MapMan bin assignment (PLAZA 5.0)

Genes assigned to this bin (1):
- Lsat_1_v5_gn_4_63300

Identifier: 27.5.2.1
Parent bin: Multi-process regulation > phosphatidylinositol and inositol phosphate system > degradation
